Pathway: Fatty acid biosynthesis - Pedobacter heparinus
KEGG pathway phe00061
Organism: Pedobacter heparinus (Prokaryotes > Bacteria > Bacteroidota > Pedobacter)
Genes are placed on KEGG's reference pathway by orthology. The organism may not use every step.
Class: Metabolism > Lipid metabolism

[Fatty acid biosynthesis, elongation (module M00083, complete in this genome)]
(1) Acetyl-[acyl-carrier protein] + Malonyl-[acyl-carrier protein] => Acetoacetyl-[acp]. Acetyl-[acyl-carrier protein] + Malonyl-[acyl-carrier protein] <=> Acetoacetyl-[acp] + CO2 + Acyl-carrier protein (R04355, EC 2.3.1.179, 2.3.1.41). Catalysed by 3-oxoacyl-[acyl-carrier-protein] synthase I: Phep_1640; 3-oxoacyl-[acyl-carrier-protein] synthase II: Phep_1611, Phep_4193.
(2) Acetoacetyl-[acp] <=> (3R)-3-Hydroxybutanoyl-[acyl-carrier protein]. (3R)-3-Hydroxybutanoyl-[acyl-carrier protein] + NADP+ <=> Acetoacetyl-[acp] + NADPH + H+ (R04533, EC 1.1.1.100). Catalysed by 3-oxoacyl-[acyl-carrier protein] reductase: Phep_0695, Phep_2127, Phep_2312, Phep_2599.
(3) (3R)-3-Hydroxybutanoyl-[acyl-carrier protein] <=> But-2-enoyl-[acyl-carrier protein]. (3R)-3-Hydroxybutanoyl-[acyl-carrier protein] <=> But-2-enoyl-[acyl-carrier protein] + H2O (R04428, EC 4.2.1.59). Catalysed by 3-hydroxyacyl-[acyl-carrier-protein] dehydratase: Phep_1641; UDP-3-O-[3-hydroxymyristoyl] N-acetylglucosamine deacetylase / 3-hydroxyacyl-[acyl-carrier-protein] dehydratase: Phep_4279.
(4) But-2-enoyl-[acyl-carrier protein] <=> Butyryl-[acp]. Butyryl-[acp] + NAD+ <=> But-2-enoyl-[acyl-carrier protein] + NADH + H+ (R04429, EC 1.3.1.9). Catalysed by enoyl-[acyl-carrier protein] reductase I: Phep_1138; enoyl-[acyl-carrier protein] reductase / trans-2-enoyl-CoA reductase (NAD+): Phep_2275; enoyl-[acyl-carrier protein] reductase II: Phep_3844. Alternatively: Butyryl-[acp] + NADP+ <=> But-2-enoyl-[acyl-carrier protein] + NADPH + H+ (R04430, EC 1.3.1.10). Catalysed by enoyl-[acyl-carrier protein] reductase I: Phep_1138.
(5) Butyryl-[acp] + Malonyl-[acyl-carrier protein] => 3-Oxohexanoyl-[acp]. Butyryl-[acp] + Malonyl-[acyl-carrier protein] <=> 3-Oxohexanoyl-[acp] + CO2 + Acyl-carrier protein (R04952, EC 2.3.1.179, 2.3.1.41). Catalysed by 3-oxoacyl-[acyl-carrier-protein] synthase I: Phep_1640; 3-oxoacyl-[acyl-carrier-protein] synthase II: Phep_1611, Phep_4193.
(6) 3-Oxohexanoyl-[acp] <=> (3R)-3-Hydroxyhexanoyl-[acyl-carrier protein]. (3R)-3-Hydroxyhexanoyl-[acyl-carrier protein] + NADP+ <=> 3-Oxohexanoyl-[acp] + NADPH + H+ (R04953, EC 1.1.1.100). Catalysed by 3-oxoacyl-[acyl-carrier protein] reductase: Phep_0695, Phep_2127, Phep_2312, Phep_2599.
(7) (3R)-3-Hydroxyhexanoyl-[acyl-carrier protein] <=> trans-Hex-2-enoyl-[acp]. (3R)-3-Hydroxyhexanoyl-[acyl-carrier protein] <=> trans-Hex-2-enoyl-[acp] + H2O (R04954, EC 4.2.1.59). Catalysed by 3-hydroxyacyl-[acyl-carrier-protein] dehydratase: Phep_1641; UDP-3-O-[3-hydroxymyristoyl] N-acetylglucosamine deacetylase / 3-hydroxyacyl-[acyl-carrier-protein] dehydratase: Phep_4279.
(8) trans-Hex-2-enoyl-[acp] <=> Hexanoyl-[acp]. Hexanoyl-[acp] + NAD+ <=> trans-Hex-2-enoyl-[acp] + NADH + H+ (R04955, EC 1.3.1.9). Catalysed by enoyl-[acyl-carrier protein] reductase I: Phep_1138; enoyl-[acyl-carrier protein] reductase / trans-2-enoyl-CoA reductase (NAD+): Phep_2275; enoyl-[acyl-carrier protein] reductase II: Phep_3844. Alternatively: Hexanoyl-[acp] + NADP+ <=> trans-Hex-2-enoyl-[acp] + NADPH + H+ (R04956, EC 1.3.1.10). Catalysed by enoyl-[acyl-carrier protein] reductase I: Phep_1138.
(9) Hexanoyl-[acp] + Malonyl-[acyl-carrier protein] => 3-Oxooctanoyl-[acp]. Hexanoyl-[acp] + Malonyl-[acyl-carrier protein] <=> 3-Oxooctanoyl-[acp] + CO2 + Acyl-carrier protein (R04957, EC 2.3.1.179, 2.3.1.41). Catalysed by 3-oxoacyl-[acyl-carrier-protein] synthase I: Phep_1640; 3-oxoacyl-[acyl-carrier-protein] synthase II: Phep_1611, Phep_4193.
(10) 3-Oxooctanoyl-[acp] <=> (3R)-3-Hydroxyoctanoyl-[acyl-carrier protein]. (3R)-3-Hydroxyoctanoyl-[acyl-carrier protein] + NADP+ <=> 3-Oxooctanoyl-[acp] + NADPH + H+ (R04536, EC 1.1.1.100). Catalysed by 3-oxoacyl-[acyl-carrier protein] reductase: Phep_0695, Phep_2127, Phep_2312, Phep_2599.
(11) (3R)-3-Hydroxyoctanoyl-[acyl-carrier protein] <=> trans-Oct-2-enoyl-[acp]. (3R)-3-Hydroxyoctanoyl-[acyl-carrier protein] <=> trans-Oct-2-enoyl-[acp] + H2O (R04537, EC 4.2.1.59). Catalysed by 3-hydroxyacyl-[acyl-carrier-protein] dehydratase: Phep_1641; UDP-3-O-[3-hydroxymyristoyl] N-acetylglucosamine deacetylase / 3-hydroxyacyl-[acyl-carrier-protein] dehydratase: Phep_4279.
(12) trans-Oct-2-enoyl-[acp] <=> Octanoyl-[acp]. Octanoyl-[acp] + NAD+ <=> trans-Oct-2-enoyl-[acp] + NADH + H+ (R04958, EC 1.3.1.9). Catalysed by enoyl-[acyl-carrier protein] reductase I: Phep_1138; enoyl-[acyl-carrier protein] reductase / trans-2-enoyl-CoA reductase (NAD+): Phep_2275; enoyl-[acyl-carrier protein] reductase II: Phep_3844. Alternatively: Octanoyl-[acp] + NADP+ <=> trans-Oct-2-enoyl-[acp] + NADPH + H+ (R04959, EC 1.3.1.10). Catalysed by enoyl-[acyl-carrier protein] reductase I: Phep_1138.
(13) Octanoyl-[acp] + Malonyl-[acyl-carrier protein] => 3-Oxodecanoyl-[acp]. Octanoyl-[acp] + Malonyl-[acyl-carrier protein] <=> 3-Oxodecanoyl-[acp] + CO2 + Acyl-carrier protein (R04960, EC 2.3.1.179, 2.3.1.41). Catalysed by 3-oxoacyl-[acyl-carrier-protein] synthase I: Phep_1640; 3-oxoacyl-[acyl-carrier-protein] synthase II: Phep_1611, Phep_4193.
(14) 3-Oxodecanoyl-[acp] <=> (3R)-3-Hydroxydecanoyl-[acyl-carrier protein]. (3R)-3-Hydroxydecanoyl-[acyl-carrier protein] + NADP+ <=> 3-Oxodecanoyl-[acp] + NADPH (R04534, EC 1.1.1.100). Catalysed by 3-oxoacyl-[acyl-carrier protein] reductase: Phep_0695, Phep_2127, Phep_2312, Phep_2599.
(15) (3R)-3-Hydroxydecanoyl-[acyl-carrier protein] <=> trans-Dec-2-enoyl-[acp]. (3R)-3-Hydroxydecanoyl-[acyl-carrier protein] <=> trans-Dec-2-enoyl-[acp] + H2O (R04535, EC 4.2.1.59). Catalysed by 3-hydroxyacyl-[acyl-carrier-protein] dehydratase: Phep_1641; UDP-3-O-[3-hydroxymyristoyl] N-acetylglucosamine deacetylase / 3-hydroxyacyl-[acyl-carrier-protein] dehydratase: Phep_4279.
(16) trans-Dec-2-enoyl-[acp] <=> Decanoyl-[acp]. Decanoyl-[acp] + NAD+ <=> trans-Dec-2-enoyl-[acp] + NADH + H+ (R04961, EC 1.3.1.9). Catalysed by enoyl-[acyl-carrier protein] reductase I: Phep_1138; enoyl-[acyl-carrier protein] reductase / trans-2-enoyl-CoA reductase (NAD+): Phep_2275; enoyl-[acyl-carrier protein] reductase II: Phep_3844. Alternatively: Decanoyl-[acp] + NADP+ <=> trans-Dec-2-enoyl-[acp] + NADPH + H+ (R04962, EC 1.3.1.10). Catalysed by enoyl-[acyl-carrier protein] reductase I: Phep_1138.
(17) Decanoyl-[acp] + Malonyl-[acyl-carrier protein] => 3-Oxododecanoyl-[acp]. Decanoyl-[acp] + Malonyl-[acyl-carrier protein] <=> 3-Oxododecanoyl-[acp] + CO2 + Acyl-carrier protein (R04963, EC 2.3.1.179, 2.3.1.41). Catalysed by 3-oxoacyl-[acyl-carrier-protein] synthase I: Phep_1640; 3-oxoacyl-[acyl-carrier-protein] synthase II: Phep_1611, Phep_4193.
(18) 3-Oxododecanoyl-[acp] <=> (3R)-3-Hydroxydodecanoyl-[acyl-carrier protein]. (3R)-3-Hydroxydodecanoyl-[acyl-carrier protein] + NADP+ <=> 3-Oxododecanoyl-[acp] + NADPH + H+ (R04964, EC 1.1.1.100). Catalysed by 3-oxoacyl-[acyl-carrier protein] reductase: Phep_0695, Phep_2127, Phep_2312, Phep_2599.
(19) (3R)-3-Hydroxydodecanoyl-[acyl-carrier protein] <=> trans-Dodec-2-enoyl-[acp]. (3R)-3-Hydroxydodecanoyl-[acyl-carrier protein] <=> trans-Dodec-2-enoyl-[acp] + H2O (R04965, EC 4.2.1.59). Catalysed by 3-hydroxyacyl-[acyl-carrier-protein] dehydratase: Phep_1641; UDP-3-O-[3-hydroxymyristoyl] N-acetylglucosamine deacetylase / 3-hydroxyacyl-[acyl-carrier-protein] dehydratase: Phep_4279.
(20) trans-Dodec-2-enoyl-[acp] <=> Dodecanoyl-[acyl-carrier protein]. Dodecanoyl-[acyl-carrier protein] + NAD+ <=> trans-Dodec-2-enoyl-[acp] + NADH + H+ (R04724, EC 1.3.1.9). Catalysed by enoyl-[acyl-carrier protein] reductase I: Phep_1138; enoyl-[acyl-carrier protein] reductase / trans-2-enoyl-CoA reductase (NAD+): Phep_2275; enoyl-[acyl-carrier protein] reductase II: Phep_3844. Alternatively: Dodecanoyl-[acyl-carrier protein] + NADP+ <=> trans-Dodec-2-enoyl-[acp] + NADPH + H+ (R04725, EC 1.3.1.10). Catalysed by enoyl-[acyl-carrier protein] reductase I: Phep_1138.
(21) Dodecanoyl-[acyl-carrier protein] + Malonyl-[acyl-carrier protein] => 3-Oxotetradecanoyl-[acp]. Dodecanoyl-[acyl-carrier protein] + Malonyl-[acyl-carrier protein] <=> 3-Oxotetradecanoyl-[acp] + CO2 + Acyl-carrier protein (R04726, EC 2.3.1.179, 2.3.1.41). Catalysed by 3-oxoacyl-[acyl-carrier-protein] synthase I: Phep_1640; 3-oxoacyl-[acyl-carrier-protein] synthase II: Phep_1611, Phep_4193.
(22) 3-Oxotetradecanoyl-[acp] <=> (3R)-3-Hydroxytetradecanoyl-[acyl-carrier protein]. (3R)-3-Hydroxytetradecanoyl-[acyl-carrier protein] + NADP+ <=> 3-Oxotetradecanoyl-[acp] + NADPH + H+ (R04566, EC 1.1.1.100). Catalysed by 3-oxoacyl-[acyl-carrier protein] reductase: Phep_0695, Phep_2127, Phep_2312, Phep_2599.
(23) (3R)-3-Hydroxytetradecanoyl-[acyl-carrier protein] <=> trans-Tetradec-2-enoyl-[acp]. (3R)-3-Hydroxytetradecanoyl-[acyl-carrier protein] <=> trans-Tetradec-2-enoyl-[acp] + H2O (R04568, EC 4.2.1.59). Catalysed by 3-hydroxyacyl-[acyl-carrier-protein] dehydratase: Phep_1641; UDP-3-O-[3-hydroxymyristoyl] N-acetylglucosamine deacetylase / 3-hydroxyacyl-[acyl-carrier-protein] dehydratase: Phep_4279.
(24) trans-Tetradec-2-enoyl-[acp] <=> Tetradecanoyl-[acp]. Tetradecanoyl-[acp] + NAD+ <=> trans-Tetradec-2-enoyl-[acp] + NADH + H+ (R04966, EC 1.3.1.9). Catalysed by enoyl-[acyl-carrier protein] reductase I: Phep_1138; enoyl-[acyl-carrier protein] reductase / trans-2-enoyl-CoA reductase (NAD+): Phep_2275; enoyl-[acyl-carrier protein] reductase II: Phep_3844. Alternatively: Tetradecanoyl-[acp] + NADP+ <=> trans-Tetradec-2-enoyl-[acp] + NADPH + H+ (R04967, EC 1.3.1.10). Catalysed by enoyl-[acyl-carrier protein] reductase I: Phep_1138.
(25) Tetradecanoyl-[acp] + Malonyl-[acyl-carrier protein] => 3-Oxohexadecanoyl-[acp]. Tetradecanoyl-[acp] + Malonyl-[acyl-carrier protein] <=> 3-Oxohexadecanoyl-[acp] + CO2 + Acyl-carrier protein (R04968, EC 2.3.1.179, 2.3.1.41). Catalysed by 3-oxoacyl-[acyl-carrier-protein] synthase I: Phep_1640; 3-oxoacyl-[acyl-carrier-protein] synthase II: Phep_1611, Phep_4193.
(26) 3-Oxohexadecanoyl-[acp] <=> (3R)-3-Hydroxypalmitoyl-[acyl-carrier protein]. (3R)-3-Hydroxypalmitoyl-[acyl-carrier protein] + NADP+ <=> 3-Oxohexadecanoyl-[acp] + NADPH + H+ (R04543, EC 1.1.1.100). Catalysed by 3-oxoacyl-[acyl-carrier protein] reductase: Phep_0695, Phep_2127, Phep_2312, Phep_2599.
(27) (3R)-3-Hydroxypalmitoyl-[acyl-carrier protein] <=> trans-Hexadec-2-enoyl-[acp]. (3R)-3-Hydroxypalmitoyl-[acyl-carrier protein] <=> trans-Hexadec-2-enoyl-[acp] + H2O (R04544, EC 4.2.1.59). Catalysed by 3-hydroxyacyl-[acyl-carrier-protein] dehydratase: Phep_1641; UDP-3-O-[3-hydroxymyristoyl] N-acetylglucosamine deacetylase / 3-hydroxyacyl-[acyl-carrier-protein] dehydratase: Phep_4279.
(28) trans-Hexadec-2-enoyl-[acp] <=> Hexadecanoyl-[acp]. Hexadecanoyl-[acp] + NAD+ <=> trans-Hexadec-2-enoyl-[acp] + NADH + H+ (R04969, EC 1.3.1.9). Catalysed by enoyl-[acyl-carrier protein] reductase I: Phep_1138; enoyl-[acyl-carrier protein] reductase / trans-2-enoyl-CoA reductase (NAD+): Phep_2275; enoyl-[acyl-carrier protein] reductase II: Phep_3844. Alternatively: Hexadecanoyl-[acp] + NADP+ <=> trans-Hexadec-2-enoyl-[acp] + NADPH + H+ (R04970, EC 1.3.1.10). Catalysed by enoyl-[acyl-carrier protein] reductase I: Phep_1138.

[Fatty acid biosynthesis, initiation (module M00082, complete in this genome)]
(1) Acetyl-CoA <=> Malonyl-CoA. ATP + Acetyl-CoA + HCO3- <=> ADP + Orthophosphate + Malonyl-CoA (R00742, EC 6.4.1.2). Catalysed by acetyl-CoA carboxylase, biotin carboxylase subunit: Phep_3289, Phep_3819; acetyl-CoA carboxylase carboxyl transferase subunit alpha: Phep_0580; acetyl-CoA carboxylase carboxyl transferase subunit beta: Phep_1414; acetyl-CoA carboxylase biotin carboxyl carrier protein: Phep_3818.
(2) Malonyl-CoA => Malonyl-[acyl-carrier protein]. Malonyl-CoA + Acyl-carrier protein <=> CoA + Malonyl-[acyl-carrier protein] (R01626, EC 2.3.1.39). Catalysed by [acyl-carrier-protein] S-malonyltransferase: Phep_4148.
(3) From the substrate of step 1: Acetyl-CoA => Acetyl-[acyl-carrier protein]. Reaction R01624. No gene is listed for this step.
(4) Acetyl-[acyl-carrier protein] + Malonyl-[acyl-carrier protein] => Acetoacetyl-[acp]. Reaction R04355 (Phep_1640, Phep_1611, Phep_4193), as in step 1 of module M00083.
  Alternative to steps 3-4: Acetyl-CoA + Malonyl-[acyl-carrier protein] => Acetoacetyl-[acp]. Acetyl-CoA + Malonyl-[acyl-carrier protein] <=> Acetoacetyl-[acp] + CoA + CO2 (R10707, EC 2.3.1.180). Catalysed by 3-oxoacyl-[acyl-carrier-protein] synthase III: Phep_0028, Phep_0223, Phep_2502, Phep_3817.

[Further reactions]
  Hexadecanoic acid => Palmitoyl-CoA. ATP + Hexadecanoic acid + CoA <=> AMP + Palmitoyl-CoA + Diphosphate (R01280, EC 6.2.1.3). Catalysed by long-chain-fatty-acid---CoA ligase: Phep_1560, Phep_3732.
  Acyl-[acyl-carrier protein] + Malonyl-[acyl-carrier protein] => 3-Oxoacyl-[acyl-carrier protein]. Acyl-[acyl-carrier protein] + Malonyl-[acyl-carrier protein] <=> 3-Oxoacyl-[acyl-carrier protein] + CO2 + Acyl-carrier protein (R02768, EC 2.3.1.179, 2.3.1.41). Catalysed by 3-oxoacyl-[acyl-carrier-protein] synthase I: Phep_1640; 3-oxoacyl-[acyl-carrier-protein] synthase II: Phep_1611, Phep_4193.
  3-Oxoacyl-[acyl-carrier protein] <=> (3R)-3-Hydroxyacyl-[acyl-carrier protein]. (3R)-3-Hydroxyacyl-[acyl-carrier protein] + NADP+ <=> 3-Oxoacyl-[acyl-carrier protein] + NADPH + H+ (R02767, EC 1.1.1.100). Catalysed by 3-oxoacyl-[acyl-carrier protein] reductase: Phep_0695, Phep_2127, Phep_2312, Phep_2599.
  (3R)-3-Hydroxyacyl-[acyl-carrier protein] <=> trans-2,3-Dehydroacyl-[acyl-carrier protein]. (3R)-3-Hydroxyacyl-[acyl-carrier protein] <=> trans-2,3-Dehydroacyl-[acyl-carrier protein] + H2O (R10208, EC 4.2.1.59). Catalysed by 3-hydroxyacyl-[acyl-carrier-protein] dehydratase: Phep_1641; UDP-3-O-[3-hydroxymyristoyl] N-acetylglucosamine deacetylase / 3-hydroxyacyl-[acyl-carrier-protein] dehydratase: Phep_4279.
  trans-2,3-Dehydroacyl-[acyl-carrier protein] <=> Acyl-[acyl-carrier protein]. Acyl-[acyl-carrier protein] + NAD+ <=> trans-2,3-Dehydroacyl-[acyl-carrier protein] + NADH + H+ (R01403, EC 1.3.1.9). Catalysed by enoyl-[acyl-carrier protein] reductase I: Phep_1138; enoyl-[acyl-carrier protein] reductase / trans-2-enoyl-CoA reductase (NAD+): Phep_2275; enoyl-[acyl-carrier protein] reductase II: Phep_3844.
  trans-2,3-Dehydroacyl-[acyl-carrier protein] <=> Acyl-[acyl-carrier protein]. Acyl-[acyl-carrier protein] + NADP+ <=> trans-2,3-Dehydroacyl-[acyl-carrier protein] + NADPH + H+ (R01404, EC 1.3.1.10). Catalysed by enoyl-[acyl-carrier protein] reductase I: Phep_1138.
  Hexadecanoyl-[acp] + Malonyl-[acyl-carrier protein] => 3-Oxostearoyl-[acp]. Hexadecanoyl-[acp] + Malonyl-[acyl-carrier protein] <=> 3-Oxostearoyl-[acp] + Acyl-carrier protein + CO2 (R07762, EC 2.3.1.179, 2.3.1.41). Catalysed by 3-oxoacyl-[acyl-carrier-protein] synthase I: Phep_1640; 3-oxoacyl-[acyl-carrier-protein] synthase II: Phep_1611, Phep_4193.
  3-Oxostearoyl-[acp] <=> (3R)-3-Hydroxyoctadecanoyl-[acyl-carrier protein]. 3-Oxostearoyl-[acp] + NADPH + H+ <=> (3R)-3-Hydroxyoctadecanoyl-[acyl-carrier protein] + NADP+ (R07763, EC 1.1.1.100). Catalysed by 3-oxoacyl-[acyl-carrier protein] reductase: Phep_0695, Phep_2127, Phep_2312, Phep_2599.
  (3R)-3-Hydroxyoctadecanoyl-[acyl-carrier protein] <=> (2E)-Octadecenoyl-[acp]. (3R)-3-Hydroxyoctadecanoyl-[acyl-carrier protein] <=> (2E)-Octadecenoyl-[acp] + H2O (R07764, EC 2.3.1.-, 4.2.1.-). Catalysed by 3-hydroxyacyl-[acyl-carrier-protein] dehydratase: Phep_1641.
  (2E)-Octadecenoyl-[acp] <=> Octadecanoyl-[acyl-carrier protein]. (2E)-Octadecenoyl-[acp] + NADH + H+ <=> Octadecanoyl-[acyl-carrier protein] + NAD+ (R07765, EC 1.3.1.9). Catalysed by enoyl-[acyl-carrier protein] reductase I: Phep_1138; enoyl-[acyl-carrier protein] reductase II: Phep_3844.
  Octadecanoyl-[acyl-carrier protein] => Oleoyl-[acyl-carrier protein]. Octadecanoyl-[acyl-carrier protein] + 2 Reduced ferredoxin + Oxygen + 2 H+ <=> Oleoyl-[acyl-carrier protein] + 2 Oxidized ferredoxin + 2 H2O (R03370, EC 1.14.19.2). Catalysed by acyl-[acyl-carrier protein] desaturase: Phep_1163.
  Hexadecanoyl-[acp] => Hexadecenoyl-[acyl-carrier protein]. Hexadecanoyl-[acp] + 2 Reduced ferredoxin + Oxygen + 2 H+ <=> Hexadecenoyl-[acyl-carrier protein] + 2 Oxidized ferredoxin + 2 H2O (R08161, EC 1.14.19.2). Catalysed by acyl-[acyl-carrier protein] desaturase: Phep_1163.
  Long-chain fatty acid => Long-chain acyl-CoA. ATP + Long-chain fatty acid + CoA <=> AMP + Diphosphate + Long-chain acyl-CoA (R00390, EC 6.2.1.3). Catalysed by long-chain-fatty-acid---CoA ligase: Phep_1560, Phep_3732.

[Compounds on the reference map, across all species]
Acetyl-CoA; Malonyl-CoA; Palmitoyl-CoA; Acyl-[acyl-carrier protein]; Acyl-carrier protein; Hexadecanoic acid; Malonate; Long-chain fatty acid; 3-Oxoacyl-[acyl-carrier protein]; trans-2,3-Dehydroacyl-[acyl-carrier protein]; (9Z)-Octadecenoic acid; Oleoyl-[acyl-carrier protein]; Malonyl-[acyl-carrier protein]; (3R)-3-Hydroxyacyl-[acyl-carrier protein]; Octadecanoic acid; Decanoic acid; Dodecanoic acid; Long-chain acyl-CoA; Acetyl-[acyl-carrier protein]; Octadecanoyl-[acyl-carrier protein]; cis-Dec-3-enoyl-[acp]; But-2-enoyl-[acyl-carrier protein]; (3R)-3-Hydroxybutanoyl-[acyl-carrier protein]; (3R)-3-Hydroxydecanoyl-[acyl-carrier protein]; (3R)-3-Hydroxyoctanoyl-[acyl-carrier protein]; (3R)-3-Hydroxypalmitoyl-[acyl-carrier protein]; (3R)-3-Hydroxytetradecanoyl-[acyl-carrier protein]; Dodecanoyl-[acyl-carrier protein]; Acetoacetyl-[acp]; Butyryl-[acp]; 3-Oxohexanoyl-[acp]; (3R)-3-Hydroxyhexanoyl-[acyl-carrier protein]; trans-Hex-2-enoyl-[acp]; Hexanoyl-[acp]; 3-Oxooctanoyl-[acp]; trans-Oct-2-enoyl-[acp]; Octanoyl-[acp]; 3-Oxodecanoyl-[acp]; trans-Dec-2-enoyl-[acp]; Decanoyl-[acp]; 3-Oxododecanoyl-[acp]; (3R)-3-Hydroxydodecanoyl-[acyl-carrier protein]; trans-Dodec-2-enoyl-[acp]; 3-Oxotetradecanoyl-[acp]; trans-Tetradec-2-enoyl-[acp]; Tetradecanoyl-[acp]; 3-Oxohexadecanoyl-[acp]; trans-Hexadec-2-enoyl-[acp]; Hexadecanoyl-[acp]; Octanoic acid; Tetradecanoic acid; (9Z)-Hexadecenoic acid; 3-Oxostearoyl-[acp]; (3R)-3-Hydroxyoctadecanoyl-[acyl-carrier protein]; (2E)-Octadecenoyl-[acp]; Hexadecenoyl-[acyl-carrier protein]; Long-chain acyl-[acyl-carrier protein]; n-7 Unsaturated acyl-[acyl-carrier protein]

[Modules complete in this genome]
  beta-Oxidation, acyl-CoA synthesis (M00086)
  Fatty acid biosynthesis, initiation (M00082)
  Fatty acid biosynthesis, elongation (M00083)

[Related pathways]
  Citrate cycle (TCA cycle); Fatty acid degradation; Mycolic acid biosynthesis; beta-Alanine metabolism; Glycerolipid metabolism; Glycerophospholipid metabolism; Pyruvate metabolism; Lipoic acid metabolism
